Threonine and Lysine Metabolism in Marinobacterium jannaschii DSM 6295
Subsystem of EMBL GEMs Marinobacterium jannaschii DSM 6295, a genome-scale metabolic model of Marinobacterium jannaschii DSM 6295. It holds 12 reactions and 22 genes.
The model file names no subsystems; reactions are grouped by the subsystem or pathway that their identifiers have in BiGG, VMH, KEGG or MetaCyc, so a group may be only a fragment of its pathway.

- L-Aspartate 4-semialdehyde + Nicotinamide adenine dinucleotide phosphate + Phosphate ⇌ 4-Phospho-L-aspartate + H+ + Nicotinamide adenine dinucleotide phosphate - reduced in the cytosol. Aspartate-semialdehyde dehydrogenase (EC 1.2.1.11), encoded by WP_036230811.1.
- L-Aspartate + ATP ⇌ 4-Phospho-L-aspartate + ADP in the cytosol. Aspartate kinase (EC 2.7.2.4), encoded by WP_027858672.1 or WP_027858804.1.
- L-Allo-threonine + Nicotinamide adenine dinucleotide phosphate ⇌ L-2-Amino-3-oxobutanoate + H+ + Nicotinamide adenine dinucleotide phosphate - reduced in the cytosol. L-allo-threonine dehydrogenase (EC 1.1.1.381), encoded by WP_027856318.1 or WP_027857129.1 or WP_027859636.1.
- L-Aspartate 4-semialdehyde + Pyruvate → 2,3-Dihydrodipicolinate + H+ + 2 H2O in the cytosol. Dihydrodipicolinate synthase, encoded by WP_027856969.1 or WP_027857035.1 or WP_027857675.1.
- 2,3-Dihydrodipicolinate + H+ + Nicotinamide adenine dinucleotide phosphate - reduced → Nicotinamide adenine dinucleotide phosphate + 2,3,4,5-Tetrahydrodipicolinate in the cytosol. Dihydrodipicolinate reductase (NADPH) (EC 1.3.1.26), encoded by WP_027858959.1.
- H2O + Succinyl-CoA + 2,3,4,5-Tetrahydrodipicolinate → Coenzyme A + N-Succinyl-2-L-amino-6-oxoheptanedioate in the cytosol. Tetrahydrodipicolinate succinylase (EC 2.3.1.117), encoded by WP_027856666.1 or WP_027859010.1 or WP_084332602.1.
- 2-Oxoglutarate + N-Succinyl-LL-2,6-diaminoheptanedioate ⇌ L-Glutamate + N-Succinyl-2-L-amino-6-oxoheptanedioate in the cytosol. Succinyldiaminopimelate transaminase (EC 2.6.1.17), encoded by WP_027856664.1 or WP_027858576.1.
- ATP + L-Homoserine → ADP + H+ + O-Phospho-L-homoserine in the cytosol. Homoserine kinase (EC 2.7.1.39), encoded by WP_027858352.1.
- H2O + O-Phospho-L-homoserine → Phosphate + L-Threonine in the cytosol. Threonine synthase (EC 4.2.3.1), encoded by WP_027858894.1.
- H2O + N-Succinyl-LL-2,6-diaminoheptanedioate → LL-2,6-Diaminoheptanedioate + Succinate in the cytosol. Succinyl-diaminopimelate desuccinylase (EC 3.5.1.18), encoded by WP_027856667.1.
- LL-2,6-Diaminoheptanedioate ⇌ Meso-2,6-Diaminoheptanedioate in the cytosol. Diaminopimelate epimerase (EC 5.1.1.7), encoded by WP_027858075.1 or WP_051559765.1.
- Meso-2,6-Diaminoheptanedioate + H+ → CO2 + L-Lysine in the cytosol. Diaminopimelate decarboxylase (EC 4.1.1.20), encoded by WP_027856562.1 or WP_027858074.1.

Genes: WP_036230811.1, WP_027858672.1, WP_027858804.1, WP_027856318.1, WP_027857129.1, WP_027859636.1, WP_027856562.1, WP_027858074.1, WP_027858075.1, WP_051559765.1, WP_027858959.1, WP_027856969.1, WP_027857035.1, WP_027857675.1, WP_027858352.1, WP_027856667.1, WP_027856664.1, WP_027858576.1, WP_027856666.1, WP_027859010.1, WP_084332602.1, WP_027858894.1